trehalose biosynthesis I

Organism: Zea mays Ms71
Source: MaizeGDB_E2P2_Ms71 E2P2 pathway table (computationally predicted pathway/genome database)

Reactions in order:
1. UDP-α-D-glucose + D-glucopyranose 6-phosphate => α,α-trehalose 6-phosphate + UDP + H+ (EC 2.4.1.15; TREHALOSE6PSYN-RXN)
   enzyme: alpha,alpha-trehalose-phosphate synthase (UDP-forming), encoded by Zm00035ab009820, Zm00035ab041960, Zm00035ab041970, Zm00035ab043630, Zm00035ab055900, Zm00035ab076940, Zm00035ab095640, Zm00035ab101240, Zm00035ab108170, Zm00035ab158190, Zm00035ab158210, Zm00035ab182120, Zm00035ab184060, Zm00035ab198930, Zm00035ab201440, Zm00035ab215010, Zm00035ab243710, Zm00035ab248750, Zm00035ab248760, Zm00035ab267590, Zm00035ab292880, Zm00035ab304330, Zm00035ab324660, Zm00035ab366710, Zm00035ab375540, Zm00035ab384860, Zm00035ab397290
2. α,α-trehalose 6-phosphate + H2O => α,α-trehalose + phosphate (EC 3.1.3.12; TREHALOSEPHOSPHA-RXN)
   enzyme: trehalose-phosphatase, encoded by Zm00035ab009820, Zm00035ab019240, Zm00035ab043540, Zm00035ab043630, Zm00035ab093010, Zm00035ab095640, Zm00035ab100960, Zm00035ab101240, Zm00035ab107770, Zm00035ab108170, Zm00035ab112680, Zm00035ab158190, Zm00035ab158210, Zm00035ab184060, Zm00035ab198930, Zm00035ab200610, Zm00035ab258800, Zm00035ab264590, Zm00035ab267590, Zm00035ab292880, Zm00035ab323640, Zm00035ab324660, Zm00035ab334800, Zm00035ab341130, Zm00035ab341140, Zm00035ab386490, Zm00035ab397290, Zm00035ab406170, Zm00035ab461150

Genes (43): Zm00035ab009820, Zm00035ab041960, Zm00035ab041970, Zm00035ab043630, Zm00035ab055900, Zm00035ab076940, Zm00035ab095640, Zm00035ab101240, Zm00035ab108170, Zm00035ab158190, Zm00035ab158210, Zm00035ab182120, Zm00035ab184060, Zm00035ab198930, Zm00035ab201440, Zm00035ab215010, Zm00035ab243710, Zm00035ab248750, Zm00035ab248760, Zm00035ab267590, Zm00035ab292880, Zm00035ab304330, Zm00035ab324660, Zm00035ab366710, Zm00035ab375540, Zm00035ab384860, Zm00035ab397290, Zm00035ab019240, Zm00035ab043540, Zm00035ab093010, Zm00035ab100960, Zm00035ab107770, Zm00035ab112680, Zm00035ab200610, Zm00035ab258800, Zm00035ab264590, Zm00035ab323640, Zm00035ab334800, Zm00035ab341130, Zm00035ab341140, Zm00035ab386490, Zm00035ab406170, Zm00035ab461150

Identifier: TRESYN-PWY
Synonyms: trehalose biosynthesis
Pathway class: Trehalose Biosynthesis
Linked pathways: α,α-trehalose -> trehalose degradation II (cytosolic)
Evidence in the reference record: experimental

Summary (from the reference record of this pathway):
General Information: α,α-trehalose is a disaccharide widespread among microorganisms and invertebrates [PMID 4377836], where it plays a role in stress protection, particularly with regard to desiccation, freezing, and heat stress [PMID 2256682, 9302019]. Until recently, it was thought that plants did not produce trehalose. However, using GC-MS and NMR analysis, trehalose was shown to be produced in Arabidopsis [PMID 11520870]. In fact, an Arabidopsis mutant with a T-DNA insertion disrupting AtTPS1 is embryo lethal, indicating that trehalose synthesis plays an essential role in plants [PMID 11851922]. The biosynthesis pathway is the same for all species and comprises two steps: the formation of α,α-trehalose 6-phosphate from glucose and glucose 6-phosphate by a trehalose-6-phosphate synthase (TPS) and the conversion of this compound into trehalose by a trehalose-phosphatase (TPP). In Arabidopsis, a large number of genes were shown to be structurally related to both TPSs and TPPs [PMID 11701378], however, only a handful have been shown so far to possess those activities [PMID 11520870].
